UMP biosynthesis via de novo pathway in Gimesia alba

Class: Pyrimidine metabolism. Proteins placed by automatic annotation (unreviewed entries).

Sub-pathway: (S)-dihydroorotate from bicarbonate
Step 1 of 3: carbamoyl-phosphate synthase (glutamine-hydrolyzing) (EC 6.3.5.5); glutaminase (EC 3.5.1.2). Genes: carA (Pan241w_14460, A0A517RC05)
  hydrogencarbonate + L-glutamine + 2 ATP + H2O = carbamoyl phosphate + L-glutamate + 2 ADP + phosphate + 2 H(+) [RHEA:18633]
  L-glutamine + H2O = L-glutamate + NH4(+) [RHEA:15889]
Step 1 of 3: carbamoyl-phosphate synthase (glutamine-hydrolyzing) (EC 6.3.5.5); carbamoyl-phosphate synthase (ammonia) (EC 6.3.4.16). Genes: carB (Pan241w_57250, A0A517RNZ8)
  hydrogencarbonate + L-glutamine + 2 ATP + H2O = carbamoyl phosphate + L-glutamate + 2 ADP + phosphate + 2 H(+) [RHEA:18633]
  hydrogencarbonate + NH4(+) + 2 ATP = carbamoyl phosphate + 2 ADP + phosphate + 2 H(+) [RHEA:18029]
Step 2 of 3: aspartate carbamoyltransferase (EC 2.1.3.2). Genes: pyrB (Pan241w_25290, A0A517RF30)
  carbamoyl phosphate + L-aspartate = N-carbamoyl-L-aspartate + phosphate + H(+) [RHEA:20013]
Step 3 of 3: dihydroorotase (EC 3.5.2.3). Genes: pyrC_1 (Pan241w_25280, A0A517REY6)
  (S)-dihydroorotate + H2O = N-carbamoyl-L-aspartate + H(+) [RHEA:24296]

Sub-pathway: UMP from orotate
Step 1 of 2: orotate phosphoribosyltransferase (EC 2.4.2.10). Genes: pyrE_1 (Pan241w_03250, A0A517R8Q0), pyrE_2 (Pan241w_55650, A0A517RNK9)
  orotidine 5'-phosphate + diphosphate = orotate + 5-phospho-alpha-D-ribose 1-diphosphate [RHEA:10380]
Step 2 of 2: orotidine-5'-phosphate decarboxylase (EC 4.1.1.23). Genes: pyrF (Pan241w_06490, A0A517R9N0)
  orotidine 5'-phosphate + H(+) = UMP + CO2 [RHEA:11596]

Not placed at a step:
Member. Genes: pyrD (Pan241w_40670, A0A517RJB1)
  (S)-dihydroorotate + A = orotate + AH2 [RHEA:18073]
Other members. Genes: pyrDB (Pan241w_13850, A0A517RBT1), pyrK (Pan241w_35250, A0A517RHS5)
